MDC1
Organism: Homo sapiens

Predicted complexes listed under this subunit:
1. MDC1, SCAI, EPG5 [hu.MAP3]
2. MDC1, PHIP, BRWD1 [hu.MAP3]